Citrate cycle (TCA cycle) in Gorilla gorilla gorilla
Subsystem of Path2Models BMID000000142517, a genome-scale metabolic model of Gorilla gorilla gorilla. It holds 26 reactions and 31 genes.
The model assigns no subsystems; reactions are grouped by the KEGG pathway of their KEGG reaction, so a group may be only a fragment of its pathway. Arrows are two-way because the pipeline did not curate directions.

- H(+) + oxalatosuccinate(3-) ⇌ CO(2) + 2-oxoglutarate in the intracellular. oxalosuccinate carboxy-lyase (2-oxoglutarate-forming) (EC 1.1.1.41, 1.1.1.42, 4.1.1.-), encoded by IDH1 or IDH2 or IDH3G or IDH3A or IDH3B. KEGG R00268.
- 2 H(+) + 2-oxoglutarate + Thiamine diphosphate ⇌ CO(2) + 3-Carboxy-1-hydroxypropyl-ThPP in the intracellular. R00621 (EC 1.2.4.2), encoded by OGDHL or OGDH. KEGG R00621.
- [Dihydrolipoyllysine-residue succinyltransferase] S-succinyldihydrolipoyllysine + Thiamine diphosphate ⇌ 3-Carboxy-1-hydroxypropyl-ThPP + Enzyme N6-(lipoyl)lysine in the intracellular. R03316 (EC 1.2.4.2), encoded by OGDHL or OGDH. KEGG R03316.
- H(+) + [Dihydrolipoyllysine-residue acetyltransferase] S-acetyldihydrolipoyllysine + Thiamine diphosphate ⇌ 2-Hydroxyethyl-ThPP + Enzyme N6-(lipoyl)lysine in the intracellular. R03270 (EC 1.2.4.1), encoded by PDHA2 or PDHB. KEGG R03270.
- H(+) + H(+) + pyruvate + Thiamine diphosphate ⇌ CO(2) + 2-Hydroxyethyl-ThPP in the intracellular. pyruvate:thiamin diphosphate acetaldehydetransferase (decarboxylating) (EC 1.2.4.1, 2.2.1.6, 4.1.1.1), encoded by PDHA2 or PDHB. KEGG R00014.
- H(+) + oxaloacetate + GTP ⇌ CO(2) + GDP(2-) + phosphoenolpyruvate in the intracellular. GTP:oxaloacetate carboxy-lyase (adding GTP;phosphoenolpyruvate-forming) (EC 4.1.1.32), encoded by PCK1 or 101146244. KEGG R00431.
- H(+) + CO(2) + phosphoenolpyruvate + IDP ⇌ ITP(3-) + oxaloacetate in the intracellular. ITP:oxaloacetate carboxy-lyase (adding ITP; phosphoenolpyruvate-forming) (EC 4.1.1.32, 4.1.1.49), encoded by PCK1 or 101146244. KEGG R00726.
- H(+) + phosphate + IDP + succinyl-CoA(5-) ⇌ CoA + succinate(2-) + ITP(3-) in the intracellular. Succinate:CoA ligase (IDP-forming) (EC 6.2.1.4), encoded by SUCLG2 or SUCLA2 or SUCLG1. KEGG R00727.
- ADP + phosphate + succinyl-CoA(5-) ⇌ CoA + succinate(2-) + ATP in the intracellular. Succinate:CoA ligase (ADP-forming) (EC 6.2.1.4, 6.2.1.5), encoded by SUCLG2 or SUCLA2 or SUCLG1. KEGG R00405.
- H(+) + CoA + succinate(2-) + GTP ⇌ GDP(2-) + phosphate + succinyl-CoA(5-) in the intracellular. Succinate:CoA ligase (GDP-forming) (EC 6.2.1.4), encoded by SUCLG2 or SUCLA2 or SUCLG1. KEGG R00432.
- dihydrolipoylprotein + succinyl-CoA(5-) ⇌ CoA + [Dihydrolipoyllysine-residue succinyltransferase] S-succinyldihydrolipoyllysine in the intracellular. succinyl-CoA:enzyme N6-(dihydrolipoyl)lysine S-succinyltransferase (EC 2.3.1.61), encoded by DLST or OGDHL or DLD or OGDH. KEGG R02570.
- 2 H(+) + CO(2) + 2 reduced ferredoxin + succinyl-CoA(5-) ⇌ CoA + 2 oxidized ferredoxin + 2-oxoglutarate in the intracellular. 2-oxoglutarate:ferredoxin oxidoreductase (decarboxylating) (EC 1.2.7.3), encoded by DLST or OGDHL or DLD or OGDH. KEGG R01197.
- NAD(+) + isocitrate(3-) ⇌ NADH(2-) + CO(2) + 2-oxoglutarate in the intracellular. Isocitrate:NAD+ oxidoreductase (decarboxylating) (EC 1.1.1.286, 1.1.1.41), encoded by IDH3G or IDH3A or IDH3B or IDH1 or IDH2. KEGG R00709.
- H(+) + CO(2) + reduced ferredoxin + acetyl-CoA(4-) ⇌ CoA + oxidized ferredoxin + pyruvate in the intracellular. pyruvate:ferredoxin 2-oxidoreductase (CoA-acetylating) (EC 1.2.7.-, 1.2.7.1), encoded by PDHA2 or DLD or PDHB or DLAT or PDHX. KEGG R01196.
- pyruvate + ATP + bicarbonate ⇌ H(+) + oxaloacetate + ADP + phosphate in the intracellular. Pyruvate:carbon-dioxide ligase (ADP-forming) (EC 6.4.1.1), encoded by PC. KEGG R00344.
- CoA + citrate + ATP ⇌ acetyl-CoA(4-) + oxaloacetate + ADP + phosphate in the intracellular. acetyl-CoA:oxaloacetate C-acetyltransferase [(pro-S)-carboxymethyl-forming, ADP-phosphorylating] (EC 2.3.3.8, 4.1.3.6), encoded by ACLY or CS. KEGG R00352.
- dihydrolipoylprotein + acetyl-CoA(4-) ⇌ CoA + [Dihydrolipoyllysine-residue acetyltransferase] S-acetyldihydrolipoyllysine in the intracellular. acetyl-CoA:enzyme N6-(dihydrolipoyl)lysine S-acetyltransferase (EC 2.3.1.12), encoded by DLAT. KEGG R02569.
- H2O + acetyl-CoA(4-) + oxaloacetate ⇌ H(+) + CoA + citrate in the intracellular. acetyl-CoA:oxaloacetate C-acetyltransferase (thioester-hydrolysing) (EC 2.3.3.1, 2.3.3.3, 4.1.3.7), encoded by CS or ACLY. KEGG R00351.
- H2O + cis-aconitate(3-) ⇌ citrate in the intracellular. citrate hydro-lyase (cis-aconitate-forming) (EC 4.2.1.3, 4.2.1.4), encoded by ACO2 or ACO1. KEGG R01325.
- H(+) + NADH(2-) + oxaloacetate ⇌ NAD(+) + (S)-malate in the intracellular. (S)-malate:NAD+ oxidoreductase (EC 1.1.1.299, 1.1.1.37, 1.1.1.38), encoded by MDH1 or MDH2. KEGG R00342.
- H2O + fumarate(2-) ⇌ (S)-malate in the intracellular. (S)-malate hydro-lyase (fumarate-forming) (EC 4.2.1.2), encoded by FH or 101130582. KEGG R01082.
- H(+) + NADH(2-) + Enzyme N6-(lipoyl)lysine ⇌ dihydrolipoylprotein + NAD(+) in the intracellular. enzyme N6-(dihydrolipoyl)lysine:NAD+ oxidoreductase (EC 1.8.1.4), encoded by DLD or DLST or OGDHL or OGDH. KEGG R07618.
- CO(2) + ADP + phosphoenolpyruvate ⇌ ATP + oxaloacetate in the intracellular. ATP:oxaloacetate carboxy-lyase (transphosphorylating;phosphoenolpyruvate-forming) (EC 4.1.1.49), encoded by PCK1 or 101146244. KEGG R00341.
- succinate(2-) + Ubiquinone ⇌ Ubiquinol + fumarate(2-) in the intracellular. Succinate:ubiquinone oxidoreductase (EC 1.3.5.1), encoded by SDHC or SDHB or LOC101141792 or SDHA. KEGG R02164.
- H(+) + oxalatosuccinate(3-) + NADPH ⇌ NADP(+) + isocitrate(3-) in the intracellular. Isocitrate:NADP+ oxidoreductase (EC 1.1.1.42), encoded by IDH1 or IDH2 or IDH3G or IDH3A or IDH3B. KEGG R01899.
- H2O + cis-aconitate(3-) ⇌ isocitrate(3-) in the intracellular. isocitrate hydro-lyase (cis-aconitate-forming) (EC 4.2.1.3), encoded by ACO2 or ACO1. KEGG R01900.

Genes: PDHA2, PDHB, DLAT, DLD, DLST, OGDHL, OGDH, PCK1, 101146244, SUCLG2, SUCLA2, SUCLG1, IDH1, IDH2, IDH3G, IDH3A, IDH3B, ACLY, CS, SDHC, SDHB, LOC101141792, SDHA, FH, 101130582, ACO2, ACO1, MDH1, MDH2, PC, PDHX